EMBL GEMs Terriglobus roseus GAS232: Energy Metabolism
Organism: Terriglobus roseus GAS232
3 reactions and 2 genes.
The model file names no subsystems; reactions are grouped by the subsystem or pathway that their identifiers have in BiGG, VMH, KEGG or MetaCyc, so a group may be only a fragment of its pathway.

1. Quinon:iron(III) oxidoreductase (FERIRDe)
   2 Fe3+ [extracellular space] + Ubiquinol [cytosol] -> 2 Fe2+ [extracellular space] + 2 H+ [extracellular space] + Ubiquinone [cytosol]

2. Flavodoxin : nadp reductase (FLNDPR2r)
   2 Flavodoxin reduced + H+ + NADH + 2 NADP+ <-> 2 Flavodoxin semi oxidized + NAD+ + 2 NADPH  (cytosol)

3. NADH dehydrogenase (NADHDH)
   3 H+ [cytosol] + NADH [cytosol] + Ubiquinone [cytosol] -> NAD+ [cytosol] + 2 H+ [extracellular space] + Ubiquinol [cytosol]
   Genes: WP_047487815.1 or WP_083344852.1

Genes: WP_047487815.1, WP_083344852.1